# Cobalamin transport and metabolism - Tyto alba (Barn owl)
KEGG pathway tala04980
Organism: Tyto alba (Barn owl) (Eukaryotes > Animals > Birds > Strigiformes)
Projected from a reference pathway through KEGG orthologs, so not all of it need apply to this organism.
Class: Organismal Systems > Digestive system

## Interactions and regulation (reference wiring, genes placed by orthology)
- Key: -> activation, -| inhibition, => induced expression, =| repressed expression, --- binding, -+- dissociation, ..> indirect effect, -/- lost interaction, ... state change.
- ZNF143/ZNF76 is linked to THAP11 (relation type not given)
- MMAB -> Cob(II)alamin (binding/association)
- Cobamide coenzyme -> MMUT
- Cobamide coenzyme --- MMAA
- MMAA --- MMUT
- CBLIF --- Cyanocobalamin/Methylcobalamin/Cobamide coenzyme
- TCN2 --- Cyanocobalamin/Methylcobalamin/Cobamide coenzyme
- TCN2 -+- Cyanocobalamin/Methylcobalamin/Cobamide coenzyme
- Hydroxocobalamin/Cyanocobalamin/Methylcobalamin -> MMACHC (binding/association)
- Cob(II)alamin --- MMADHC
- Cob(II)alamin -> MMADHC (binding/association)
- MMADHC ... Cob(II)alamin
- [Methionine synthase]-cob(II)alamin -> MTRR (binding/association)

## Genes
- CBLIF (116964620): cobalamin binding intrinsic factor [K14615]
- TCN2 (116962925): transcobalamin-2 [K14619]
- LMBRD1 (104367524): lysosomal cobalamin transport escort protein LMBD1 [K14617]
- ABCD4 (104367559): lysosomal cobalamin transporter ABCD4 isoform X3 [K05678; EC 7.6.2.8]
- MMACHC (104368702): cyanocobalamin reductase / alkylcobalamin dealkylase [K14618; EC 1.16.1.6, 2.5.1.151]
- MMADHC (104364463): cobalamin trafficking protein CblD [K26006]
- MMAB (104358754): corrinoid adenosyltransferase [K00798; EC 2.5.1.17]
- MMAA (104355743): methylmalonic aciduria type A protein, mitochondrial isoform X4 [K07588; EC 3.6.5.-]
- MMUT (104356222): LOW QUALITY PROTEIN: methylmalonyl-CoA mutase, mitochondrial [K01847; EC 5.4.99.2]
- MTRR (104361405): methionine synthase reductase [K00597; EC 1.16.1.8]
- MTR (104355782): methionine synthase isoform X3 [K00548; EC 2.1.1.13]
- ZNF143 (104355920): zinc finger protein 143 [K20828]
- ZNF76 (104358708): zinc finger protein 76 isoform X2 [K20828]
- THAP11 (122153888): THAP domain-containing protein 11 [K23211]
- PRDX1 (104356491): peroxiredoxin-1 [K13279; EC 1.11.1.24]
